Organism: Ceratophyllum demersum
Source: MapMan bin assignment (PLAZA 5.0)

Polypeptide (1):
CDE01G0269

Receptor (1):
CDE10G1128

MapMan bin: Phytohormone action > signalling peptides > NCRP (non-cysteine-rich-peptide) category > IDL-peptide activity
Identifier: 11.10.1.5
Parent bin: Phytohormone action > signalling peptides > NCRP (non-cysteine-rich-peptide) category
Child terms with annotated genes: Phytohormone action > signalling peptides > NCRP (non-cysteine-rich-peptide) category > IDL-peptide activity > IDA/IDL-precursor polypeptide (1); Phytohormone action > signalling peptides > NCRP (non-cysteine-rich-peptide) category > IDL-peptide activity > IDA/IDL-peptide receptor (HAESA) (1)
